Organism: Solanum lycopersicum
Source: MapMan bin assignment (MapMan store resource 539)

Genes assigned to this bin (3):
- LOC101251306 (protein FATTY ACID EXPORT 5)
- Solyc11g073240
- LOC101250634 (protein FATTY ACID EXPORT 5-like)

MapMan bin: Solute transport > carrier-mediated transport > fatty acid transporter (FAX)
Identifier: 24.2.21
Parent bin: Solute transport > carrier-mediated transport
